Coenzyme metabolism > tetrahydrofolate metabolism > dihydrofolate reductase
Brassica oleracea, MapMan bin assignment (PLAZA 5.0)

Identifier: 7.5.5
Parent bin: Coenzyme metabolism > tetrahydrofolate metabolism

Genes assigned to this bin (4):
BolC3t15626H, BolC1t00410H, BolC7t46493H, BolC3t17974H
